# Flagellar assembly - Chryseobacterium gotjawalense
KEGG pathway chrc02040
Organism: Chryseobacterium gotjawalense (Prokaryotes > Bacteria > Bacteroidota > Chryseobacterium)
Projected from a reference pathway through KEGG orthologs, so not all of it need apply to this organism.
Class: Cellular Processes > Cell motility

Genes
  QGN23_03070: RNA polymerase sigma factor RpoD/SigA [K03086]
  rpoN (QGN23_07735): RNA polymerase factor sigma-54 [K03092]
